Organism: Atrichornis clamosus. Proteins placed by automatic annotation (unreviewed entries).

Sub-pathway: 5,6,7,8-tetrahydrofolate from 7,8-dihydrofolate
Step 1 of 1: dihydrofolate reductase (EC 1.5.1.3). Genes: Dhfr (ATRCLA_R12820, A0A852NKH8)
  (6S)-5,6,7,8-tetrahydrofolate + NADP(+) = 7,8-dihydrofolate + NADPH + H(+) [RHEA:15009]

Pathway: tetrahydrofolate biosynthesis (cofactor biosynthesis) in Atrichornis clamosus.
